Urate degradation in Fusarium kuroshium

Class: Purine metabolism. Proteins placed by automatic annotation (unreviewed entries).

Sub-pathway: (S)-allantoin from urate
Step 1 of 3: factor independent urate hydroxylase (EC 1.7.3.3). Genes: CDV36_004199 (A0A3M2SF24)
  urate + O2 + H2O = 5-hydroxyisourate + H2O2 [RHEA:21368]
